Path2Models BMID000000140865: Porphyrin and chlorophyll metabolism
Organism: Methanocaldococcus sp. (strain FS406-22)
37 reactions and 54 genes.
The model assigns no subsystems; reactions are grouped by the KEGG pathway of their KEGG reaction, so a group may be only a fragment of its pathway. Arrows are two-way because the pipeline did not curate directions.

- H2O + ATP + Mg(2+) + Protoporphyrin ⇌ 3 H(+) + ADP + phosphate + Mg-protoporphyrin in the intracellular. Magnesium-protoporphyrin IX chelatase (EC 6.6.1.1), encoded by MFS40622_RS06240 [MFS40622_1249] or MFS40622_RS06245 [MFS40622_1250] or MetaCyc_GI4H_619_MONOMER or MetaCyc_GI4H_1275_MONOMER or MetaCyc_GI4H_1276_MONOMER or MetaCyc_GI4H_1315_MONOMER.
- H2O + 4 porphobilinogen(1-) ⇌ 4 NH4(+) + preuroporphyrinogen(8-) in the intracellular. porphobilinogen:(4-[2-carboxyethyl]-3-[carboxymethyl]pyrrol-2-yl)methyltransferase (hydrolysing) (EC 2.5.1.61, 4.2.1.24, 4.3.1.8), encoded by hemC [MFS40622_1546].
- H2O + uroporphyrinogen III(8-) ⇌ preuroporphyrinogen(8-) in the intracellular. Hydroxymethylbilane hydro-lyase(cyclizing) (EC 4.2.1.75), encoded by MFS40622_RS08090 [MFS40622_1611].
- H(+) + 2 H2O + porphobilinogen(1-) ⇌ 2 5-aminolevulinate in the intracellular. 5-aminolevulinate hydro-lyase (adding 5-aminolevulinate and cyclizing; porphobilinogen-forming) (EC 4.2.1.24), encoded by hemB [MFS40622_1055] or MetaCyc_GI4H_1071_MONOMER.
- 5-aminolevulinate ⇌ (S)-4-amino-5-oxopentanoic acid zwitterion in the intracellular. (S)-4-Amino-5-oxopentanoate 4,5-aminomutase (EC 5.4.3.8), encoded by hemL [MFS40622_1584] or MetaCyc_GI4H_1624_MONOMER.
- H(+) + NADPH + L-glutamyl-tRNA(Glu) ⇌ (S)-4-amino-5-oxopentanoic acid zwitterion + NADP(+) + tRNA(Glu) in the intracellular. L-glutamate-semialdehyde: NADP+ oxidoreductase(L-glutamyl-tRNA(Glu)-forming) (EC 1.2.1.70), encoded by hemA [MFS40622_0139] or MetaCyc_GI4H_144_MONOMER.
- H(+) + cobalt-precorrin-6A + NADPH ⇌ NADP(+) + cobalt-dihydro-precorrin 6 in the intracellular. R05812 (EC 1.3.1.54), encoded by cobK [MFS40622_0322].
- CO(2) + S-adenosyl-L-homocysteine + cobalt-precorrin-7 ⇌ S-adenosyl-L-methionine + cobalt-dihydro-precorrin 6 in the intracellular. R07774 (EC 2.1.1.-), encoded by MFS40622_RS02660 [MFS40622_0535].
- H(+) + 2 S-adenosyl-L-homocysteine + dihydrosirohydrochlorin ⇌ 2 S-adenosyl-L-methionine + uroporphyrinogen III(8-) in the intracellular. S-adenosyl-L-methionine:uroporphyrin-III C-methyltransferase (EC 2.1.1.107), encoded by cobA [MFS40622_1215].
- H(+) + S-adenosyl-L-homocysteine + cobalt-factor III ⇌ S-adenosyl-L-methionine + cobalt-sirohydrochlorin in the intracellular. S-adenosyl-L-methionine:cobalt-factor-II C20-methyltransferase (EC 2.1.1.151), encoded by cobI [MFS40622_1405].
- S-adenosyl-L-homocysteine + cobalt-precorrin 4 ⇌ S-adenosyl-L-methionine + cobalt-precorrin 3 in the intracellular. R05809 (EC 2.1.1.131), encoded by cobJ [MFS40622_1349].
- H(+) + S-adenosyl-L-homocysteine + cobalt-precorrin 5 ⇌ S-adenosyl-L-methionine + cobalt-precorrin 4 in the intracellular. cobalt-precorrin-4 methyltransferase (EC 2.1.1.133), encoded by cobM [MFS40622_0186].
- H(+) + S-adenosyl-L-homocysteine + cobalt-precorrin-8X ⇌ S-adenosyl-L-methionine + cobalt-precorrin-7 in the intracellular. S-adenosyl-L-methionine:precorrin-7 C15-methyltransferase (C-12-decarboxylating) (EC 2.1.1.196), encoded by cbiT [MFS40622_0928].
- H(+) + precorrin-3A(7-) + S-adenosyl-L-homocysteine ⇌ S-adenosyl-L-methionine + dihydrosirohydrochlorin in the intracellular. S-adenosyl-L-methionine:precorrin-4 C20-methyltransferase (EC 2.1.1.130), encoded by cobI [MFS40622_1405].
- 2 H(+) + precorrin-4(8-) + S-adenosyl-L-homocysteine ⇌ precorrin-3B(7-) + S-adenosyl-L-methionine in the intracellular. S-adenosyl-L-methionine:precorrin-3B C17-methyltransferase (EC 2.1.1.131), encoded by cobJ [MFS40622_1349].
- H(+) + precorrin-5(8-) + S-adenosyl-L-homocysteine ⇌ precorrin-4(8-) + S-adenosyl-L-methionine in the intracellular. S-adenosyl-L-methionine:precorrin-4 C11 methyltransferase (EC 2.1.1.133), encoded by cobM [MFS40622_0186] or MetaCyc_GI4H_191_MONOMER.
- 2 H(+) + S-adenosyl-L-homocysteine + cobalt-precorrin-6A ⇌ S-adenosyl-L-methionine + Cobalt-precorrin 5B in the intracellular. S-adenosyl-L-methionine:cobalt-precorrin-5B (C1)-methyltransferase (EC 2.1.1.195), encoded by cbiD [MFS40622_0959].
- H(+) + acetaldehyde + Cobalt-precorrin 5B ⇌ 2 H(+) + H2O + cobalt-precorrin 5 in the intracellular. cobalt-precorrin 5A acylhydrolase (EC 3.7.1.12), encoded by MFS40622_RS03845 [MFS40622_0771].
- 2 H(+) + CO(2) + precorrin-8X(7-) + 2 S-adenosyl-L-homocysteine ⇌ 2 S-adenosyl-L-methionine + precorrin-6B in the intracellular. S-Adenosyl-L-methionine:1-precorrin-6Y C5,15-methyltransferase (C-12-decarboxylating) (EC 2.1.1.132), encoded by MetaCyc_GI4H_540_MONOMER or MetaCyc_GI4H_939_MONOMER.
- H(+) + H(+) + precorrin-6A + NADPH ⇌ NADP(+) + precorrin-6B in the intracellular. precorrin-6Y:NADP+ oxidoreductase (EC 1.3.1.54), encoded by cobK [MFS40622_0322].
- H(+) + NADH(2-) + sirohydrochlorin ⇌ NAD(+) + dihydrosirohydrochlorin in the intracellular. S-Adenosyl-L-methionine:uroporphyrin-III C-methyltransferase (EC 1.3.1.76, 2.1.1.107), encoded by MFS40622_RS00735 [MFS40622_0142].
- H(+) + cobalt-sirohydrochlorin ⇌ Co(2+) + sirohydrochlorin in the intracellular. sirohydrochlorin cobalt-lyase (EC 4.99.1.3), encoded by cfbA [MFS40622_1021].
- H2O + ATP + Co(2+) + hydrogenobyrinate a,c-diamide ⇌ 3 H(+) + ADP + phosphate + cob(II)yrinic acid a,c diamide(4-) in the intracellular. hydrogenobyrinic-acid-a,c-diamide:cobalt cobalt-ligase (ADP-forming) (EC 6.6.1.2), encoded by cobN [MFS40622_0612] or cobN [MFS40622_1251] or bchH [MFS40622_1289] or MetaCyc_GI4H_1277_MONOMER.
- 2 H(+) + 2 ADP + 2 L-glutamate + 2 phosphate + cob(II)yrinic acid a,c diamide(4-) ⇌ cob(II)yrinate(6-) + 2 H2O + 2 ATP + 2 L-glutamine zwitterion in the intracellular. cobyrinate:L-glutamine amido-ligase (ADP-forming) (EC 6.3.5.11), encoded by cfbB [MFS40622_0633].
- cob(II)yrinate(6-) ⇌ cobalt-precorrin-8X in the intracellular. R05814 (EC 5.4.1.2), encoded by MFS40622_RS05860 [MFS40622_1182].
- 2 H2O + 2 ATP + 2 L-glutamine zwitterion + hydrogenobyrinate ⇌ 2 H(+) + 2 ADP + 2 L-glutamate + 2 phosphate + hydrogenobyrinate a,c-diamide in the intracellular. R05224 (EC 6.3.5.9), encoded by cfbB [MFS40622_0633] or MetaCyc_GI4H_427_MONOMER or MetaCyc_GI4H_575_MONOMER or MetaCyc_GI4H_640_MONOMER or MetaCyc_GI4H_1260_MONOMER or MetaCyc_GI4H_1367_MONOMER or MetaCyc_GI4H_1534_MONOMER or MetaCyc_GI4H_1596_MONOMER or MetaCyc_GI4H_1597_MONOMER.
- ATP + L-glutamate + tRNA(Glu) ⇌ diphosphate(3-) + AMP + L-glutamyl-tRNA(Glu) in the intracellular. L-glutamate:tRNA(Glu) ligase (AMP-forming) (EC 6.1.1.17, 6.1.1.24), encoded by gltX [MFS40622_0552] or MetaCyc_GI4H_557_MONOMER.
- H(+) + GTP + adenosylcobinamide phosphate(1-) ⇌ diphosphate(3-) + adenosylcobinamide-GDP in the intracellular. R05222 (EC 2.7.7.62), encoded by MetaCyc_GI4H_47_MONOMER.
- H(+) + GMP(3-) + adenosylcobalamin ⇌ adenosylcobinamide-GDP + alpha-ribazole in the intracellular. R05223 (EC 2.7.8.26), encoded by cobS [MFS40622_0615] or MetaCyc_GI4H_622_MONOMER.
- alpha-ribazole + phosphate ⇌ alpha-ribazole 5'-phosphate(2-) + H2O in the intracellular. R04594 (EC 3.1.3.73), encoded by MetaCyc_GI4H_719_MONOMER.
- H(+) + alpha-ribazole 5'-phosphate(2-) + nicotinate ⇌ 5,6-dimethylbenzimidazole + nicotinate beta-D-ribonucleotide in the intracellular. Nicotinate-nucleotide:dimethylbenzimidazole phospho-D-ribosyltransferase (EC 2.4.2.21), encoded by MetaCyc_GI4H_464_MONOMER.
- 4 H(+) + 4 ADP + adenosylcobyrate + 4 L-glutamate + 4 phosphate ⇌ adenosylcob(III)yrinate a,c-diamide + 4 H2O + 4 ATP + 4 L-glutamine zwitterion in the intracellular. R05225 (EC 6.3.5.10), encoded by cobQ [MFS40622_1755] or MetaCyc_GI4H_1797_MONOMER.
- H(+) + 2 H(+) + siroheme ⇌ Fe(2+) + sirohydrochlorin in the intracellular. S-Adenosyl-L-methionine:uroporphyrin-III C-methyltransferase (EC 4.99.1.4), encoded by MFS40622_RS00735 [MFS40622_0142] or MetaCyc_GI4H_147_MONOMER.
- H(+) + precorrin-8X(7-) ⇌ hydrogenobyrinate in the intracellular. Precorrin 8X 11,12-methylmutase (EC 5.4.1.2), encoded by MFS40622_RS05860 [MFS40622_1182] or MetaCyc_GI4H_1198_MONOMER.
- H(+) + adenosylcobinamide + ADP + phosphate ⇌ (2R)-2-hydroxypropylammonium + ATP + adenosylcobyrate in the intracellular. adenosylcobyric acid:(R)-1-aminopropan-2-ol ligase (ADP-forming) (EC 6.3.1.10), encoded by cbiB [MFS40622_0379].
- H(+) + ADP + adenosylcobinamide phosphate(1-) + phosphate ⇌ (R)-1-ammoniopropan-2-yl phosphate(1-) + ATP + adenosylcobyrate in the intracellular. adenosylcobyric acid:(R)-1-aminopropan-2-yl phosphate ligase (EC 6.3.1.10), encoded by cbiB [MFS40622_0379] or MetaCyc_GI4H_384_MONOMER.
- H2O + adenosylcobinamide ⇌ (2R)-2-hydroxypropylammonium + adenosylcobyrate in the intracellular. adenosylcobinamide amidohydrolase (EC 3.5.1.90), encoded by cbiB [MFS40622_0379].